Riboflavin biosynthesis in Aquisalimonas asiatica

Class: Cofactor biosynthesis. Proteins placed by automatic annotation (unreviewed entries).

Sub-pathway: 2-hydroxy-3-oxobutyl phosphate from D-ribulose 5-phosphate
Step 1 of 1: 3,4-dihydroxy-2-butanone-4-phosphate synthase (EC 4.1.99.12). Genes: ribB (SAMN04488052_10968, A0A1H8V1L6)
  D-ribulose 5-phosphate = (2S)-2-hydroxy-3-oxobutyl phosphate + formate + H(+) [RHEA:18457]

Sub-pathway: 5-amino-6-(D-ribitylamino)uracil from GTP
Step 1 of 4: GTP cyclohydrolase II (EC 3.5.4.25). Genes: ribA (SAMN04488052_104241, A0A1H8TJQ9)
  GTP + 4 H2O = 2,5-diamino-6-hydroxy-4-(5-phosphoribosylamino)-pyrimidine + formate + 2 phosphate + 3 H(+) [RHEA:23704]
Step 2 of 4: diaminohydroxyphosphoribosylaminopyrimidine deaminase (EC 3.5.4.26); 5-amino-6-(5-phosphoribosylamino)uracil reductase (EC 1.1.1.193). Genes: SAMN04488052_10966 (A0A1H8V1Q7)
  2,5-diamino-6-hydroxy-4-(5-phosphoribosylamino)-pyrimidine + H2O + H(+) = 5-amino-6-(5-phospho-D-ribosylamino)uracil + NH4(+) [RHEA:21868]
  5-amino-6-(5-phospho-D-ribitylamino)uracil + NADP(+) = 5-amino-6-(5-phospho-D-ribosylamino)uracil + NADPH + H(+) [RHEA:17845]

Sub-pathway: riboflavin from 2-hydroxy-3-oxobutyl phosphate and 5-amino-6-(D-ribitylamino)uracil
Step 1 of 2: 6,7-dimethyl-8-ribityllumazine synthase (EC 2.5.1.78). Genes: ribH (SAMN04488052_10969, A0A1H8V1P2)
  (2S)-2-hydroxy-3-oxobutyl phosphate + 5-amino-6-(D-ribitylamino)uracil = 6,7-dimethyl-8-(1-D-ribityl)lumazine + phosphate + 2 H2O + H(+) [RHEA:26152]
